3,4-dihydroxybenzoate biosynthesis in Streptomyces qaidamensis

Class: Aromatic compound metabolism. Proteins placed by automatic annotation (unreviewed entries).

Sub-pathway: 3,4-dihydroxybenzoate from 3-dehydroquinate
Step 2 of 2: 3-dehydroshikimate dehydratase (EC 4.2.1.118). Genes: A4E84_34065 (A0A143C9L9)
  3-dehydroshikimate = 3,4-dihydroxybenzoate + H2O [RHEA:24848]
